Cell cycle organisation > mitosis and meiosis > meiotic recombination > meiotic double strand break processing > regulatory protein for RAD50 nuclear import (PHS1)
Musa acuminata, MapMan bin assignment (PLAZA 5.0)

Identifier: 13.3.5.3.2
Parent bin: Cell cycle organisation > mitosis and meiosis > meiotic recombination > meiotic double strand break processing

Genes assigned to this bin (1):
- Ma04_g31080
